L-leucine biosynthesis in Chryseobacterium nematophagum

Class: Amino-acid biosynthesis. Proteins placed by automatic annotation (unreviewed entries).

Sub-pathway: L-leucine from 3-methyl-2-oxobutanoate
Step 2 of 4: 3-isopropylmalate dehydratase (EC 4.2.1.33). Genes: leuD (D1632_11010, A0A3M7LBG8), leuC (D1632_11005, A0A3M7LDN7)
  (2R,3S)-3-isopropylmalate = (2S)-2-isopropylmalate [RHEA:32287]
Step 3 of 4: 3-isopropylmalate dehydrogenase (EC 1.1.1.85). Genes: leuB (D1632_11015, A0A3M7LF45)
  (2R,3S)-3-isopropylmalate + NAD(+) = 4-methyl-2-oxopentanoate + CO2 + NADH [RHEA:32271]
Step 4 of 4: branched-chain-amino-acid transaminase (EC 2.6.1.42). Genes: D1632_09780 (A0A3M7LCS0)
  L-isoleucine + 2-oxoglutarate = (S)-3-methyl-2-oxopentanoate + L-glutamate [RHEA:24801]
  L-valine + 2-oxoglutarate = 3-methyl-2-oxobutanoate + L-glutamate [RHEA:24813]
  L-leucine + 2-oxoglutarate = 4-methyl-2-oxopentanoate + L-glutamate [RHEA:18321]
Step 4 of 4: branched-chain-amino-acid transaminase (EC 2.6.1.42). Genes: ilvE (D1632_13840, A0A3M7L7D8)
  L-valine + 2-oxoglutarate = 3-methyl-2-oxobutanoate + L-glutamate [RHEA:24813]
  L-isoleucine + 2-oxoglutarate = (S)-3-methyl-2-oxopentanoate + L-glutamate [RHEA:24801]
  L-leucine + 2-oxoglutarate = 4-methyl-2-oxopentanoate + L-glutamate [RHEA:18321]
